Organism: Homo sapiens
Evidence: text mining, prediction, high-throughput screens or automatic expansion of pathway diagrams; not curated as such by hand

Text-mined or predicted regulation:
1. Transcription factors without a cited paper, each regulates transcription of [this gene product]: ATF3 [HOCOMOCO, ReMap, DoRothEA confidence C]; CDX2, CEBPZ, CREB3, EBF1, FOXM1, MAF, MAX, MXI1, NFYB, NR2F2, PBX2, PRDM14, PROX1, RARA, RBPJ, RFX5, TCF7L2, TEAD2, TP73, TWIST1, ZNF143, ZNF750 [ReMap, DoRothEA confidence D]; CEBPA, EGR1, ETS1, FOXA1, GATA2, GATA3, RUNX1, STAT1, TP53 [PAZAR, DoRothEA confidence D]; CTCF, ESR1, TFAP2C [PAZAR, ReMap, DoRothEA confidence B]; FOS [ENCODE-proximal, PAZAR, DoRothEA confidence D]; HNF4A [HOCOMOCO, PAZAR, DoRothEA confidence C]; IRF3, NFYA, SP2 [ENCODE-proximal, ReMap, DoRothEA confidence D]; MITF [HOCOMOCO, JASPAR, PAZAR, DoRothEA confidence C]; PBX3, SP1, USF2 [ENCODE-proximal]; USF1 [HOCOMOCO, JASPAR, ReMap, DoRothEA confidence C]

Target: TOM1L2
Identifier: Q6ZVM7
Protein name: TOM1-like protein 2